Regulon: MYB33 targets
Species: Arabidopsis thaliana
Database: PlantRegMap
Transcription factor gene: AT5G06100

Targets with a motif in open or footprinted chromatin (185):
AT5G03390, AT5G17795, EMB976, AT1G23780, AT4G36600, CZF1, EXP3, SBP1, AT4G30900, AT5G40690, AT4G15240, AT1G04171, NHX8, AT5G07020, DEG9, AT5G45760, CPK4, AT5G64400, TTG2, AGL31, AT4G35720, BIP2, AT1G55040, AT3G27500, TERT,
AT4G01915, MNS3, AT5G35690, AT1G64590, CDA1, KMS1, AT3G29230, VPS20.1, AT4G10130, AT3G51100, CPR1, AT1G32530, AT2G37520, ESB1, U2A', AT1G11320, nMAT1, TRX-M4, HSD5, RLP32, AT1G73602, AT5G05310, AT5G04270, AT5G16640, CRT1b,
FLA15, AT1G72820, AT1G70810, AT3G47010, AT1G05860, AT5G05300, AT3G55600, AT2G41905, AT1G07476, DEG1, ATSMC2, ICK1, AT3G10930, AT5G60800, AT3G12510, GATL3, AT3G63400, AT3G26730, AT1G17510, AT5G54540, AT4G15840, ARA1, AT2G21860, AT1G72460, ECR1,
AT3G03330, AT5G49210, AT4G01935, AT5G08600, PAG1, OFP4, AT3G13420, AT1G10530, AT2G23755, FAC19, AT3G54130, AT1G13810, SLK1, AT5G16860, AT4G40042, FAS1, NFU1, AT1G02380, AT2G05812, AT2G17695, AT3G49140, AT4G27020, PP7, SAR1B, UBP24,
AT5G04170, AT1G71760, AT1G34200, AT5G04160, AT3G48570, AT5G58570, ABCG32, AT3G11100, AT4G15830, MBD5, AT1G10330, AT5G62770, MAB1, AT3G63390, AT1G34630, AT5G15880, AT4G40040, AT1G66070, AT3G49400, AT5G40190, AT1G14710, HIPL2, AT5G03100, SLO2, AT3G47080,
ABCG13, AT5G23900, EMB2758, CYCD1;1, MCM9, ANTR2, AT5G56420, AT3G13410, LOS4, PRS3, AT5G20790, AT4G01930, RGF9, AT2G36930, GGH3, AT1G12440, ACD11, AT4G13710, BGLU17, BSK3, AT5G40250, AT1G78760, AT2G32110, AT1G07473, PERK9,
POM1, AT1G30660, CRN, PSF2, PSBX, AT3G49410, AT1G10320, Mfl1, AT3G13226, AT2G44700, AT1G03200, NOA1, AT1G32860, AT4G12545, AT5G02220, AT1G69450, VPS46.1, AT3G47020, AT4G13220, AT5G05840, AT4G01910, AT1G13608, CDC5, AT1G70209, ABIL2,
AT2G28720, AT5G38910, AT5G03850, AT4G03298, TET14, HGPT, AT3G49725, AT2G04740, SCL8, PHT4;2
